Pentose phosphate pathway in Pseudocercospora eumusae

Class: Carbohydrate degradation. Proteins placed by automatic annotation (unreviewed entries).

Sub-pathway: D-ribose 5-phosphate from D-ribulose 5-phosphate (non-oxidative stage)
Step 1 of 1: ribose-5-phosphate isomerase (EC 5.3.1.6). Genes: AC578_4821 (A0A139HLC7)
  aldehydo-D-ribose 5-phosphate = D-ribulose 5-phosphate [RHEA:14657]

Sub-pathway: D-glyceraldehyde 3-phosphate and beta-D-fructose 6-phosphate from D-ribose 5-phosphate and D-xylulose 5-phosphate (non-oxidative stage)
Step 2 of 3: transaldolase (EC 2.2.1.2). Genes: AC578_2059 (A0A139H8P2)
  D-sedoheptulose 7-phosphate + D-glyceraldehyde 3-phosphate = D-erythrose 4-phosphate + beta-D-fructose 6-phosphate [RHEA:17053]

Sub-pathway: D-ribulose 5-phosphate from D-glucose 6-phosphate (oxidative stage)
Step 1 of 3: glucose-6-phosphate dehydrogenase (NADP(+)) (EC 1.1.1.49); glucose-6-phosphate dehydrogenase [NAD(P)(+)] (EC 1.1.1.363). Genes: AC578_7052 (A0A139GWM8)
  D-glucose 6-phosphate + NADP(+) = 6-phospho-D-glucono-1,5-lactone + NADPH + H(+) [RHEA:15841]
Step 3 of 3: phosphogluconate dehydrogenase (NADP(+)-dependent, decarboxylating) (EC 1.1.1.44). Genes: AC578_6171 (A0A139H999), AC578_3801 (A0A139HFJ1)
  6-phospho-D-gluconate + NADP(+) = D-ribulose 5-phosphate + CO2 + NADPH [RHEA:10116]

Sub-pathway: D-xylulose 5-phosphate from D-ribulose 5-phosphate (non-oxidative stage)
Step 1 of 1: ribulose-phosphate 3-epimerase (EC 5.1.3.1). Genes: AC578_10698 (A0A139HJA3)
  D-ribulose 5-phosphate = D-xylulose 5-phosphate [RHEA:13677]
